A KEGG organism pathway
Organism: Spironucleus salmonicida (Eukaryotes > Protists > Metamonada > Diplomonads)
Genes are placed on KEGG's reference pathway by orthology. The organism may not use every step.
Only part of this genome's gene assignments is listed here.

Genes:
- SS50377_20605 (94294628): non-gastric H+/K+-exchanging ATPase [K01544; EC 7.2.2.19]
- SS50377_24260 (94298283): V-type H+-transporting ATPase subunit A [K02145; EC 7.1.2.2]
- SS50377_24882 (94298905): V-type H+-transporting ATPase subunit d [K02146]
- SS50377_27538 (94301561): V-type H+-transporting ATPase subunit B [K02147]
- SS50377_26605 (94300628): V-type H+-transporting ATPase subunit C [K02148]
- SS50377_27380 (94301403): V-type H+-transporting ATPase subunit D [K02149]
- SS50377_20238 (94294261): V-type H+-transporting ATPase subunit E [K02150]
- SS50377_26397 (94300420): V-type H+-transporting ATPase subunit F [K02151]
- SS50377_25713 (94299736): V-type H+-transporting ATPase subunit G [K02152]
- SS50377_23931 (94297954): V-type H+-transporting ATPase subunit e [K02153]
- SS50377_21049 (94295072): V-type H+-transporting ATPase subunit a [K02154]
- SS50377_21534 (94295557): V-type H+-transporting ATPase 16kDa proteolipid subunit [K02155]
- SS50377_27368 (94301391): V-type H+-transporting ATPase 16kDa proteolipid subunit [K02155]
- SS50377_28399 (94302422): V-type H+-transporting ATPase 16kDa proteolipid subunit [K02155]
- SS50377_20117 (94294140): V-type H+-transporting ATPase 21kDa proteolipid subunit [K03661]
- SS50377_26302 (94300325): NADH dehydrogenase (ubiquinone) 1 alpha subcomplex subunit 10 [K03954]
- SS50377_26303 (94300326): NADH dehydrogenase (ubiquinone) 1 alpha subcomplex subunit 10 [K03954]

Name of this pathway: Oxidative phosphorylation - Spironucleus salmonicida
KEGG pathway ssao00190
Class: Metabolism > Energy metabolism
